Carbamoyl phosphate degradation in Phocicoccus schoeneichii

Class: Metabolic intermediate metabolism. Proteins placed by automatic annotation (unreviewed entries).

Sub-pathway: CO(2) and NH(3) from carbamoyl phosphate
Step 1 of 1: carbamate kinase (EC 2.7.2.2). Genes: arcC1 (JEOSCH030_01075, A0A6V7RF35)
  hydrogencarbonate + NH4(+) + ATP = carbamoyl phosphate + ADP + H2O + H(+) [RHEA:10152]
